Organism: Vibrio eleionomae. Proteins placed by automatic annotation (unreviewed entries).

Sub-pathway: L-tryptophan from chorismate
Step 1 of 5: anthranilate synthase (EC 4.1.3.27). Genes: F9817_10695 (A0A7X4RUA1)
  chorismate + L-glutamine = anthranilate + pyruvate + L-glutamate + H(+) [RHEA:21732]
Step 2 of 5: anthranilate phosphoribosyltransferase (EC 2.4.2.18). Genes: trpD (F9817_10685, A0A7X4LKM9)
  N-(5-phospho-beta-D-ribosyl)anthranilate + diphosphate = 5-phospho-alpha-D-ribose 1-diphosphate + anthranilate [RHEA:11768]
Step 4 of 5: indole-3-glycerol-phosphate synthase (EC 4.1.1.48); phosphoribosylanthranilate isomerase (EC 5.3.1.24). Genes: trpCF (F9817_10680, A0A7X4LKH8)
  1-(2-carboxyphenylamino)-1-deoxy-D-ribulose 5-phosphate + H(+) = (1S,2R)-1-C-(indol-3-yl)glycerol 3-phosphate + CO2 + H2O [RHEA:23476]
  N-(5-phospho-beta-D-ribosyl)anthranilate = 1-(2-carboxyphenylamino)-1-deoxy-D-ribulose 5-phosphate [RHEA:21540]
Step 5 of 5: tryptophan synthase (EC 4.2.1.20). Genes: trpB (F9817_10675, A0A7X4LKL9), trpA (F9817_10670, A0A7X4LL96)
  (1S,2R)-1-C-(indol-3-yl)glycerol 3-phosphate + L-serine = D-glyceraldehyde 3-phosphate + L-tryptophan + H2O [RHEA:10532]

Pathway: L-tryptophan biosynthesis (amino-acid biosynthesis) in Vibrio eleionomae.
